Mycolic acid biosynthesis - Cellulomonas fimi
KEGG pathway cfi00074
Organism: Cellulomonas fimi (Prokaryotes > Bacteria > Actinomycetota > Cellulomonas)
Genes are placed on KEGG's reference pathway by orthology. The organism may not use every step.
Class: Metabolism > Lipid metabolism

Mycolic acids are alpha-alkyl, beta-hydroxy long-chain fatty acids, which are essential components of the cell walls of mycobacteria and related bacteria such as Nocardia and Rhodococcus. The structures of mycolic acids are composed of a meromycolic chain and an alpha-branch. Functional groups and carbon chain lengths vary depending on the genus, species and strain levels of bacteria. Corynebacteria also synthesize mycolic acids, called corynomycolic acids, which are shorter and less modified than mycobacterial mycolic acids. In mycobacteria, the biosynthetic pathway starts with de novo synthesis and elongation of fatty acids by FAS I and FAS II, respectively. FAS II products undergo further elongation, desaturation and modification to produce meromycolic acids, while carboxylation of very-long-chain acyl-CoA further elongated by FAS I yields carboxyacyl-CoA (alpha-branch). Mycolic beta-ketoester formed by condensation of the activated meromycolic chain and the carboxylated acyl chain, upon reduction, leads to the mature mycolate, TMM (trehalose monomycolate). Mycolyltransferase (Ag85) then catalyzes the transfer of a mycolate from TMM to the cell wall arabinogalactan and to other TMMs to form mAGP and TDM (trehalose dimycolate), respectively.

Reactions:
- Acetyl-CoA => Malonyl-CoA. ATP + Acetyl-CoA + HCO3- <=> ADP + Orthophosphate + Malonyl-CoA (R00742, EC 6.4.1.2). Catalysed by acetyl-CoA/propionyl-CoA/long-chain acyl-CoA carboxylase, biotin carboxylase, biotin carboxyl carrier protein: Celf_2846.
- Malonyl-CoA + Acyl-carrier protein => Malonyl-[acyl-carrier protein]. Malonyl-CoA + Acyl-carrier protein <=> CoA + Malonyl-[acyl-carrier protein] (R01626, EC 2.3.1.39). Catalysed by [acyl-carrier-protein] S-malonyltransferase: Celf_2266.
- Long-chain trans-2-enoyl-[acyl-carrier protein] => Long-chain acyl-[acyl-carrier protein]. Long-chain acyl-[acyl-carrier protein] + NAD+ <=> Long-chain trans-2-enoyl-[acyl-carrier protein] + NADH + H+ (R13261, EC 1.3.1.118). Catalysed by meromycolic acid enoyl-[acyl-carrier protein] reductase: Celf_1715.
- Very-long-chain trans-2-enoyl-[acyl-carrier protein] => Very-long-chain acyl-[acyl-carrier protein]. Very-long-chain acyl-[acyl-carrier protein] + NAD+ <=> Very-long-chain trans-2-enoyl-[acyl-carrier protein] + NADH + H+ (R13265, EC 1.3.1.118). Catalysed by meromycolic acid enoyl-[acyl-carrier protein] reductase: Celf_1715.
- Ultra-long-chain mono-unsaturated trans-2-enoyl-[acyl-carrier protein] => Ultra-long-chain mono-unsaturated acyl-[acyl-carrier protein]. Ultra-long-chain mono-unsaturated acyl-[acyl-carrier protein] + NAD+ <=> Ultra-long-chain mono-unsaturated trans-2-enoyl-[acyl-carrier protein] + NADH + H+ (R13269, EC 1.3.1.118). Catalysed by meromycolic acid enoyl-[acyl-carrier protein] reductase: Celf_1715.
- Ultra-long-chain di-unsaturated trans-2-enoyl-[acyl-carrier protein] => Ultra-long-chain di-unsaturated acyl-[acyl-carrier protein]. Ultra-long-chain di-unsaturated acyl-[acyl-carrier protein] + NAD+ <=> Ultra-long-chain di-unsaturated trans-2-enoyl-[acyl-carrier protein] + NADH + H+ (R13273, EC 1.3.1.118). Catalysed by meromycolic acid enoyl-[acyl-carrier protein] reductase: Celf_1715.
- Very-long-chain acyl-CoA => Very-long-chain alpha-carboxyacyl-CoA. ATP + Very-long-chain acyl-CoA + HCO3- <=> ADP + Orthophosphate + Very-long-chain alpha-carboxyacyl-CoA (R13256, EC 6.4.1.-). Catalysed by acetyl-CoA/propionyl-CoA/long-chain acyl-CoA carboxylase, biotin carboxylase, biotin carboxyl carrier protein: Celf_2846; propionyl-CoA/long-chain acyl-CoA carboxylase carboxyl transferase subunit: Celf_2840.
- Apo-[acyl-carrier protein] => Acyl-carrier protein. CoA + Apo-[acyl-carrier protein] <=> Adenosine 3',5'-bisphosphate + Acyl-carrier protein (R01625, EC 2.7.8.7). Catalysed by holo-[acyl-carrier protein] synthase: Celf_1049.

Other genes on the map:
- Celf_2268: phosphopantetheine-binding protein [K02078]
